Glucosinolate biosynthesis in Mycobacterium senriense
Subsystem of 2775496.3 (emmamglass/ProbioticsAndWomensHealth), a genome-scale metabolic model of Mycobacterium senriense. It holds 6 reactions and 2 genes.
The model file names no subsystems; reactions are grouped by the subsystem or pathway that their identifiers have in BiGG, VMH, KEGG or MetaCyc, so a group may be only a fragment of its pathway.
Gene identifiers with a prefix, such as mpa:MAP_2255, appear to be sequence matches in KEGG and can belong to other species.

1. 2-(2'-methylthio)ethylmalate hydroxymutase (rxn13975_c), EC 5.4.4.-
   2-(2'-Methylthio)ethylmalate <-> 3-(2'-Methylthio)ethylmalate  (cytosol)
   Genes: mpa:MAP_2255 or mav:MAV_3838

2. 2-(3'-methylthio)heptylmalate hydroxymutase (rxn14156_c), EC 5.4.4.-
   2-(7'-Methylthio)heptylmalate <-> 3-(7'-Methylthio)heptylmalate  (cytosol)
   Genes: mpa:MAP_2255 or mav:MAV_3838

3. 2-(3'-methylthio)butylmalate hydroxymutase (rxn14059_c), EC 5.4.4.-
   2-(4'-Methylthio)butylmalate <-> 3-(4'-Methylthio)butylmalate  (cytosol)
   Genes: mpa:MAP_2255 or mav:MAV_3838

4. 2-(3'-methylthio)pentylmalate hydroxymutase (rxn14278_c), EC 5.4.4.-
   2-(5'-Methylthio)pentylmalate <-> 3-(5'-Methylthio)pentylmalate  (cytosol)
   Genes: mpa:MAP_2255 or mav:MAV_3838

5. 2-(3'-methylthio)hexylmalate hydroxymutase (rxn13995_c), EC 5.4.4.-
   2-(6'-Methylthio)hexylmalate <-> 3-(6'-Methylthio)hexylmalate  (cytosol)
   Genes: mpa:MAP_2255 or mav:MAV_3838

6. 2-(3'-methylthio)propylmalate hydroxymutase (rxn14248_c), EC 5.4.4.-
   2-(3'-Methylthio)propylmalate <-> 3-(3'-Methylthio)propylmalate  (cytosol)
   Genes: mpa:MAP_2255 or mav:MAV_3838

Genes: mpa:MAP_2255, mav:MAV_3838